A KEGG organism pathway
Organism: Trametes versicolor (Eukaryotes > Fungi > Basidiomycetes > Agaricomycetes)
Genes are placed on KEGG's reference pathway by orthology. The organism may not use every step.
Only part of this genome's gene assignments is listed here.

Reactions:
* Dolichyl phosphate D-mannose + [Protein]-L-serine <=> Dolichyl phosphate + G13027 (R07620, EC 2.4.1.109). Catalysed by dolichyl-phosphate-mannose-protein mannosyltransferase: TRAVEDRAFT_145780.
* UDP-N-acetyl-D-glucosamine + [Protein]-L-serine <=> UDP + G12573 (R09304, EC 2.4.1.255). Catalysed by protein O-GlcNAc transferase: TRAVEDRAFT_55539.

This pathway is Other types of O-glycan biosynthesis - Trametes versicolor.
KEGG pathway tvs00514
Class: Metabolism > Glycan biosynthesis and metabolism
